# Methane metabolism - Allobranchiibius sp. GilTou73
KEGG pathway alx00680
Organism: Allobranchiibius sp. GilTou73 (Prokaryotes > Bacteria > Actinomycetota > Allobranchiibius)
Projected from a reference pathway through KEGG orthologs, so not all of it need apply to this organism.
Class: Metabolism > Energy metabolism

Methane is metabolized principally by methanotrophs and methanogens in the global carbon cycle. Methanotrophs consume methane as the only source of carbon, while methanogens produce methane as a metabolic byproduct. Methylotrophs, which are microorganisms that can obtain energy for growth by oxidizing one-carbon compounds, such as methanol and methane, are situated between methanotrophs and methanogens. Methanogens can obtain energy for growth by converting a limited number of substrates to methane under anaerobic conditions. Three types of methanogenic pathways are known: CO2 to methane, methanol to methane, and acetate to methane. Methanogens use 2-mercaptoethanesulfonate (CoM; coenzyme M) as the terminal methyl carrier in methanogenesis and have four enzymes for CoM biosynthesis. Coenzyme B-Coenzyme M heterodisulfide reductase (Hdr), requiring for the final reaction steps of methanogenic pathway, is divided into two types: cytoplasmic HdrABC in most methanogens and membrane-bound HdrED in Methanosarcina species. In methanotrophs and methyltrophs methane is oxidized to form formaldehyde, which is at the diverging point for further oxidation to CO2 for energy source and assimilation for biosynthesis. There are three pathways that convert formaldehyde to C2 or C3 compounds: serine pathway, ribulose monophosphate pathway, and xylulose monophosphate pathway. The first two pathways are found in prokaryotes and the third is found in yeast. As a special case of methylotrophs, various amines can be used as carbon sources in trimethylamine metabolism.

## Serine biosynthesis, glycerate-3P => serine (module M00020, complete in this genome)
1) 3-Phospho-D-glycerate => 3-Phosphonooxypyruvate. 3-Phospho-D-glycerate + NAD+ <=> 3-Phosphonooxypyruvate + NADH + H+ (R01513, EC 1.1.1.95). Catalysed by D-3-phosphoglycerate dehydrogenase / 2-oxoglutarate reductase: LVQ62_00410, serA (LVQ62_09965).
2) 3-Phosphonooxypyruvate => O-Phospho-L-serine. O-Phospho-L-serine + 2-Oxoglutarate <=> 3-Phosphonooxypyruvate + L-Glutamate (R04173, EC 2.6.1.52). Catalysed by phosphoserine aminotransferase: serC (LVQ62_00470).
3) O-Phospho-L-serine => L-Serine. O-Phospho-L-serine + H2O <=> L-Serine + Orthophosphate (R00582, EC 3.1.3.3). Catalysed by phosphoserine phosphatase: serB (LVQ62_12210).

## F420 biosynthesis, archaea (module M00378, partly present)
1) 5-Amino-6-(1-D-ribitylamino)uracil => 5-Amino-5-(4-hydroxybenzyl)-6-(D-ribitylimino)-5,6-dihydrouracil. Reaction R12161. No gene is listed for this step.
2) 5-Amino-5-(4-hydroxybenzyl)-6-(D-ribitylimino)-5,6-dihydrouracil => 7,8-Didemethyl-8-hydroxy-5-deazariboflavin. Reaction R12162. No gene is listed for this step.
3) New starting compound: (2S)-2-Phospholactate => (2S)-Lactyl-2-diphospho-5'-guanosine. (2S)-2-Phospholactate + GTP <=> (2S)-Lactyl-2-diphospho-5'-guanosine + Diphosphate (R09397, EC 2.7.7.68). Catalysed by 2-phospho-L-lactate/phosphoenolpyruvate guanylyltransferase: cofC (LVQ62_15835).
4) (2S)-Lactyl-2-diphospho-5'-guanosine + 7,8-Didemethyl-8-hydroxy-5-deazariboflavin => Coenzyme F420-0. 7,8-Didemethyl-8-hydroxy-5-deazariboflavin + (2S)-Lactyl-2-diphospho-5'-guanosine <=> Coenzyme F420-0 + GMP (R09398, EC 2.7.8.28). Catalysed by LPPG:FO 2-phospho-L-lactate transferase: cofD (LVQ62_16225).
5) Coenzyme F420-0 => Coenzyme F420-1. Coenzyme F420-0 + GTP + L-Glutamate <=> Coenzyme F420-1 + GDP + Orthophosphate (R09399, EC 6.3.2.31). Catalysed by dehydro coenzyme F420 reductase / coenzyme F420-0:L-glutamate ligase / coenzyme F420-1:gamma-L-glutamate ligase: cofE (LVQ62_16230).
6) Coenzyme F420-1 => Coenzyme F420. Coenzyme F420-1 + GTP + L-Glutamate <=> Coenzyme F420 + GDP + Orthophosphate (R09400, EC 6.3.2.34). Catalysed by dehydro coenzyme F420 reductase / coenzyme F420-0:L-glutamate ligase / coenzyme F420-1:gamma-L-glutamate ligase: cofE.

## Formaldehyde assimilation, xylulose monophosphate pathway (module M00344, partly present)
1) Formaldehyde => Glycerone. Reaction R01440. No gene is listed for this step.
2) Glycerone => Glycerone phosphate. ATP + Glycerone <=> ADP + Glycerone phosphate (R01011, EC 2.7.1.29). Catalysed by triose/dihydroxyacetone kinase / FAD-AMP lyase (cyclizing): LVQ62_03530.
3) Glycerone phosphate <=> D-Fructose 1,6-bisphosphate. D-Fructose 1,6-bisphosphate <=> Glycerone phosphate + D-Glyceraldehyde 3-phosphate (R01068, EC 4.1.2.13). Catalysed by fructose-bisphosphate aldolase, class II: fbaA (LVQ62_05805), LVQ62_06120.
4) D-Fructose 1,6-bisphosphate => D-Fructose 6-phosphate. D-Fructose 1,6-bisphosphate + H2O <=> D-Fructose 6-phosphate + Orthophosphate (R00762, EC 3.1.3.11). Catalysed by fructose-1,6-bisphosphatase II: glpX (LVQ62_07530).

## Further reactions
* Glycine => L-Serine. 5,10-Methylenetetrahydrofolate + Glycine + H2O <=> Tetrahydrofolate + L-Serine (R00945, EC 2.1.2.1). Catalysed by glycine hydroxymethyltransferase: LVQ62_08600.
* 2-Phospho-D-glycerate <=> Phosphoenolpyruvate. 2-Phospho-D-glycerate <=> Phosphoenolpyruvate + H2O (R00658, EC 4.2.1.11). Catalysed by enolase 1/2/3: eno (LVQ62_00090).
* Oxaloacetate => (S)-Malate. (S)-Malate + NAD+ <=> Oxaloacetate + NADH + H+ (R00342, EC 1.1.1.37). Catalysed by malate dehydrogenase: LVQ62_07845.
* Acetate <=> Acetyl-CoA. ATP + Acetate + CoA <=> AMP + Diphosphate + Acetyl-CoA (R00235, EC 6.2.1.1). Catalysed by acetyl-CoA synthetase: acs (LVQ62_03000), LVQ62_10710.
* (2R)-3-Sulfolactate => 3-Sulfopyruvate. (2R)-3-Sulfolactate + NAD+ <=> 3-Sulfopyruvate + NADH + H+ (R07136, EC 1.1.1.37). Catalysed by malate dehydrogenase: LVQ62_07845.
* D-Fructose 6-phosphate => D-Fructose 1,6-bisphosphate. ATP + D-Fructose 6-phosphate <=> ADP + D-Fructose 1,6-bisphosphate (R00756, EC 2.7.1.11). Catalysed by ATP-dependent phosphofructokinase / diphosphate-dependent phosphofructokinase: LVQ62_04835.
* L-Serine => 5,10-Methylenetetrahydromethanopterin. L-Serine + 5,6,7,8-Tetrahydromethanopterin <=> 5,10-Methylenetetrahydromethanopterin + Glycine + H2O (R09099, EC 2.1.2.1). Catalysed by glycine hydroxymethyltransferase: LVQ62_08600.
* 2-Phospho-D-glycerate <=> 3-Phospho-D-glycerate (R01518, EC 5.4.2.11). Catalysed by 2,3-bisphosphoglycerate-dependent phosphoglycerate mutase: LVQ62_06265.
* Phosphoenolpyruvate => Enolpyruvoyl-2-diphospho-5'-guanosine. Phosphoenolpyruvate + GTP <=> Enolpyruvoyl-2-diphospho-5'-guanosine + Diphosphate (R12646, EC 2.7.7.105). Catalysed by 2-phospho-L-lactate/phosphoenolpyruvate guanylyltransferase: cofC.
* Enolpyruvoyl-2-diphospho-5'-guanosine + 7,8-Didemethyl-8-hydroxy-5-deazariboflavin => Dehydro coenzyme F420-0. Enolpyruvoyl-2-diphospho-5'-guanosine + 7,8-Didemethyl-8-hydroxy-5-deazariboflavin <=> GMP + Dehydro coenzyme F420-0 (R12648, EC 2.7.8.28). Catalysed by LPPG:FO 2-phospho-L-lactate transferase: cofD.
* Dehydro coenzyme F420-0 => Coenzyme F420-0. Coenzyme F420-0 + FMN <=> Dehydro coenzyme F420-0 + Reduced FMN (R12720, EC 1.3.8.17). Catalysed by dehydro coenzyme F420 reductase / coenzyme F420-0:L-glutamate ligase / coenzyme F420-1:gamma-L-glutamate ligase: cofE.
* Formate => CO2. Formate + NAD+ <=> H+ + CO2 + NADH (R00519, EC 1.17.1.9). Catalysed by formate dehydrogenase iron-sulfur subunit: LVQ62_11100.
* Pyruvate => Phosphoenolpyruvate. ATP + Pyruvate + H2O <=> AMP + Phosphoenolpyruvate + Orthophosphate (R00199, EC 2.7.9.2). Catalysed by pyruvate, water dikinase: ppsA (LVQ62_07120).
* Formaldehyde => Formate. Formaldehyde + NAD+ + H2O <=> Formate + NADH + H+ (R00604, EC 1.2.1.46). Catalysed by glutathione-independent formaldehyde dehydrogenase: fdhA (LVQ62_10835), LVQ62_11085, LVQ62_14500.
* Formaldehyde => Formate + Methanol. 2 Formaldehyde + H2O <=> Formate + Methanol (R00614, EC 1.2.98.1). Catalysed by formaldehyde dismutase / methanol dehydrogenase: mdo (LVQ62_05600).

## Compounds on the reference map, across all species
CO2; Pyruvate; Acetyl-CoA; Acetate; Oxaloacetate; Glycine; Glyoxylate; Formate; L-Serine; Formaldehyde; Phosphoenolpyruvate; L-Tyrosine; D-Fructose 6-phosphate; Tetrahydrofolate; Glycerone phosphate; D-Glyceraldehyde 3-phosphate; Methanol; 5,10-Methylenetetrahydrofolate; (S)-Malate; Hydroxypyruvate; Glycerone; 3-Phospho-D-glycerate; D-Ribulose 5-phosphate; Methylamine; Acetyl phosphate; D-Xylulose 5-phosphate; CO; D-Glycerate; 2-Oxoadipate; D-Fructose 1,6-bisphosphate; Tyramine; Dimethylamine; Trimethylamine; Sulfoacetaldehyde; 2-Phospho-D-glycerate; Methanofuran; Coenzyme F420; Formylmethanofuran; O-Phospho-L-serine; S-Formylglutathione; N-Methyl-L-glutamate; Reduced coenzyme F420; Trimethylamine N-oxide; 5,6,7,8-Tetrahydromethanopterin; 5-Formyl-5,6,7,8-tetrahydromethanopterin; Methane; 3-Phosphonooxypyruvate; Coenzyme M; 2-(Methylthio)ethanesulfonate; 5,10-Methenyltetrahydromethanopterin; L-Malyl-CoA; 5,10-Methylenetetrahydromethanopterin; 5-Methyl-5,6,7,8-tetrahydromethanopterin; Coenzyme B; 5-Amino-6-(1-D-ribitylamino)uracil; Coenzyme M 7-mercaptoheptanoylthreonine-phosphate heterodisulfide; 3-Sulfopyruvate; D-arabino-Hex-3-ulose 6-phosphate; (2R)-O-Phospho-3-sulfolactate; (2R)-3-Sulfolactate; S-(Hydroxymethyl)glutathione; (R)-(Homo)2-citrate; 2-Oxopimelate; 2-Oxosuberate; 7-Oxoheptanoic acid; 7-Mercaptoheptanoic acid; 7-Mercaptoheptanoylthreonine; (-)-threo-Iso(homo)2-citrate; (R)-(Homo)3-citrate; (-)-threo-Iso(homo)3-citrate; 5-Methyl-H4SPT; Tetrahydrosarcinapterin; Coenzyme F420-3; Coenzyme F420-1; Coenzyme F420-0; 7,8-Didemethyl-8-hydroxy-5-deazariboflavin; (2S)-Lactyl-2-diphospho-5'-guanosine; (2S)-2-Phospholactate; cis-(Homo)2-aconitate; cis-(Homo)3-aconitate; gamma-Glutamyltyramine; (5-Formylfuran-3-yl)methyl phosphate; [5-(Aminomethyl)furan-3-yl]methyl phosphate; [5-(Aminomethyl)furan-3-yl]methyl diphosphate; (4-{4-[2-(gamma-L-Glutamylamino)ethyl]phenoxymethyl}furan-2-yl)methanamine; 5-Amino-5-(4-hydroxybenzyl)-6-(D-ribitylimino)-5,6-dihydrouracil; Dehydro coenzyme F420-0; Enolpyruvoyl-2-diphospho-5'-guanosine

## Modules complete in this genome
* Serine biosynthesis, glycerate-3P => serine (M00020)

## Related pathways
* Glycolysis / Gluconeogenesis; Pentose phosphate pathway; Glycine, serine and threonine metabolism; Lysine biosynthesis; Glyoxylate and dicarboxylate metabolism; Other carbon fixation pathways; Riboflavin metabolism; Folate biosynthesis; Nitrogen metabolism; Sulfur metabolism
